Galactose metabolism in Pararhodospirillum oryzae

Class: Carbohydrate metabolism. Proteins placed by automatic annotation (unreviewed entries).

Member: UDP-glucose 4-epimerase (EC 5.1.3.2). Genes: ROR02_02690 (A0A512H406), ROR02_07040 (A0A512H552)
  UDP-alpha-D-glucose = UDP-alpha-D-galactose [RHEA:22168]
